One subsystem of Gut microbiome atlas model msp_0348, a genome-scale metabolic model of unclassified Catabacter (metagenomic species pangenome msp_0348): 3 reactions.
The model file names no subsystems; reactions are grouped by the subsystem or pathway that their identifiers have in BiGG, VMH, KEGG or MetaCyc, so a group may be only a fragment of its pathway.

1. myo-Inositol 1-phosphate phosphahydrolase, EC 3.1.3.25
   H2O + Inositol 1-phosphate => Phosphate + H+ + L-Inositol  (cytosol)

2. myo-Inositol 4-phosphate phosphahydrolase, EC 3.1.3.25
   H2O + Inositol 4-phosphate => Phosphate + H+ + L-Inositol  (cytosol)

3. 2,4,6/3,5-Pentahydroxycyclohexanone hydro-lyase, EC 4.2.1.44
   2-Inosose => H2O + DKDI  (cytosol)

Subsystem: Inositol phosphate metabolism